# Protein biosynthesis > organelle machinery > mitochondrial ribosome > large ribosomal subunit proteome > component mtRPL11

Organism: Cardamine hirsuta
Source: MapMan bin assignment (PLAZA 5.0)

Genes assigned to this bin (1):
- CARHR243820

Identifier: 17.7.1.1.11
Parent bin: Protein biosynthesis > organelle machinery > mitochondrial ribosome > large ribosomal subunit proteome
